One subsystem of AGORA2 Lactobacillus ruminis ERR2221355, a genome-scale metabolic model of Lactobacillus ruminis ERR2221355, version 2.01: 6 reactions.
Reactions are grouped by the subsystem they have in other AGORA2 strains.

1. Ferrochelatase, Cytosol
   Fe2+ + Protoporphyrin -> 2 H+ + Protoheme  (cytoplasm)
   MetaNetX MNXR70157

2. glutamate-1-semialdehyde aminotransferase, EC 5.4.3.8
   L-Glutamate 1-semialdehyde <-> 5-Amino-4-oxopentanoate  (cytoplasm)
   MetaNetX MNXR2422

3. Porphobilinogen Synthase, EC 4.2.1.24
   2 5-Amino-4-oxopentanoate -> 2 H2O + H+ + Porphobilinogen  (cytoplasm)
   Rhea 24067; KEGG R00036; MetaNetX MNXR103095

4. Hydroxymethylbilane Synthase, EC 2.5.1.61, 4.3.1.8
   H2O + 4 Porphobilinogen -> Hydroxymethylbilane + 4 Ammonium  (cytoplasm)
   Rhea 13188; KEGG R00084; MetaNetX MNXR100658

5. Uroporphyrinogen-Iii Synthase, EC 4.2.1.75
   Hydroxymethylbilane -> H2O + Uroporphyrinogen III  (cytoplasm)
   KEGG R03165; MetaNetX MNXR105139

6. Uroporphyrinogen Decarboxylase (Uroporphyrinogen Iii), EC 4.1.1.37
   4 H+ + Uroporphyrinogen III -> 4 CO2 + Coproporphyrinogen III  (cytoplasm)
   KEGG R03197; MetaNetX MNXR105140

Subsystem: Heme synthesis